One subsystem of 2780086.3 (emmamglass/ProbioticsAndWomensHealth), a genome-scale metabolic model of Sandaracinobacteroides hominis: 3 reactions and 4 genes.
The model file names no subsystems; reactions are grouped by the subsystem or pathway that their identifiers have in BiGG, VMH, KEGG or MetaCyc, so a group may be only a fragment of its pathway.
Gene identifiers with a prefix, such as sgi:SGRAN_0651, appear to be sequence matches in KEGG and can belong to other species.

1. Acetyl-Coa:Phosphate Acetyltransferase, EC 2.3.1.8
   Phosphate + Acetyl-CoA ⇌ Acetylphosphate + CoA  (cytosol)
   Genes: sgi:SGRAN_0651

2. Acetate Kinase (Ec:2.7.2.1), EC 2.7.2.15
   ATP + Acetate ⇌ ADP + Acetylphosphate  (cytosol)
   Genes: sufl:FIL70_04275

3. (5-L-Glutamyl)-Peptide:Taurine 5-Glutamyltransferase, EC 2.3.2.2
   Taurine + (5-L-Glutamyl)-peptide ⇌ 5-Glutamyl-taurine + Peptide  (cytosol)
   Genes: sand:H3309_10695 or smic:SmB9_06200

Genes: sgi:SGRAN_0651, sand:H3309_10695, smic:SmB9_06200, sufl:FIL70_04275

Subsystem: Taurine and hypotaurine metabolism